1241978.5 (emmamglass/ProbioticsAndWomensHealth): Inositol phosphate metabolism
Organism: Chryseobacterium bernardetii
5 reactions and 6 genes.
The model file names no subsystems; reactions are grouped by the subsystem or pathway that their identifiers have in BiGG, VMH, KEGG or MetaCyc, so a group may be only a fragment of its pathway.
Identifiers like cben:EG339_15730 are KEGG genes, often of other species, which seem to stand in for this genome's matching genes.

1. Myo-Inositol-Hexaphosphate 3-Phosphohydrolase, EC 3.1.3.62, 3.1.3.8
   Phytate + H2O ⇌ Inositol 1,2,4,5,6-pentakisphosphate + Phosphate  (cytosol)
   Genes: cben:EG339_15730

2. D-Chiro-Inositol:Nad+ Oxidoreductase, EC 1.1.1.18, 1.1.1.369
   (+)-chiro-inositol + NAD ⇌ (2R,3R,4S,5S,6R)-2,3,4,5,6-pentahydroxycyclohexanone + NADH + H+  (cytosol)
   Genes: gmr:GmarT_47020 or vte:BHY08_01340

3. scyllo-inositol:NADP+ oxidoreductase, EC 1.1.1.-, 1.1.1.371
   scyllo-Inositol + NADP ⇌ NADPH + H+ + 2-Inosose  (cytosol)
   Genes: cben:EG339_01150

4. 1D-myo-Inositol 1-phosphate phosphohydrolase, EC 3.1.3.25
   Inositol 1-phosphate + H2O → Phosphate + L-Inositol  (cytosol)
   Genes: eat:EAT1b_2794 or thet:F1847_01610

5. 1D-myo-Inositol 4-phosphate phosphohydrolase, EC 3.1.3.25
   Inositol 4-phosphate + H2O → Phosphate + L-Inositol  (cytosol)
   Genes: eat:EAT1b_2794 or thet:F1847_01610